# O-Antigen nucleotide sugar biosynthesis - Flammeovirga yaeyamensis
KEGG pathway fya00541
Organism: Flammeovirga yaeyamensis (Prokaryotes > Bacteria > Bacteroidota > Flammeovirga)
Projected from a reference pathway through KEGG orthologs, so not all of it need apply to this organism.
Class: Metabolism > Glycan biosynthesis and metabolism

[dTDP-L-Rha biosynthesis, Glc-1P => dTDP-L-Rha (module M00793, complete in this genome)]
Step 1: D-Glucose 1-phosphate => dTDP-glucose. dTTP + D-Glucose 1-phosphate <=> Diphosphate + dTDP-glucose (R02328, EC 2.7.7.24). Catalysed by glucose-1-phosphate thymidylyltransferase: rfbA (KMW28_01725), KMW28_10345, KMW28_16070.
Step 2: dTDP-glucose => dTDP-4-oxo-6-deoxy-D-glucose. dTDP-glucose <=> dTDP-4-oxo-6-deoxy-D-glucose + H2O (R06513, EC 4.2.1.46). Catalysed by dTDP-glucose 4,6-dehydratase: rfbB (KMW28_01740), KMW28_13795, KMW28_19880.
Step 3: dTDP-4-oxo-6-deoxy-D-glucose <=> dTDP-4-dehydro-beta-L-rhamnose (R06514, EC 5.1.3.13). Catalysed by dTDP-4-dehydrorhamnose 3,5-epimerase: rfbC (KMW28_01730), KMW28_10910.
Step 4: dTDP-4-dehydro-beta-L-rhamnose => dTDP-L-rhamnose. dTDP-L-rhamnose + NADP+ <=> dTDP-4-dehydro-beta-L-rhamnose + NADPH + H+ (R02777, EC 1.1.1.133). Catalysed by dTDP-4-dehydrorhamnose reductase: rfbD (KMW28_01735), KMW28_15675.

[UDP-GalNAcA biosynthesis, UDP-GlcNAc => UDP-GalNAcA (module M01036, complete in this genome)]
Step 1: UDP-N-acetyl-alpha-D-glucosamine => UDP-N-acetyl-2-amino-2-deoxy-D-glucuronate. UDP-N-acetyl-alpha-D-glucosamine + 2 NAD+ + H2O <=> UDP-N-acetyl-2-amino-2-deoxy-D-glucuronate + 2 NADH + 2 H+ (R00421, EC 1.1.1.136). Catalysed by UDP-N-acetyl-D-glucosamine/UDP-N-acetyl-D-galactosamine dehydrogenase: KMW28_01710.
Step 2: UDP-N-acetyl-2-amino-2-deoxy-D-glucuronate <=> UDP-N-acetyl-D-galactosaminuronic acid (R08706, EC 5.1.3.45). Catalysed by UDP-N-acetylglucosamine/UDP-N-acetyl-alpha-D-glucosaminouronate 4-epimerase: KMW28_01715.
Step 3: From the substrate of step 1: UDP-N-acetyl-alpha-D-glucosamine <=> UDP-N-acetyl-D-galactosamine (R00418, EC 5.1.3.7). Catalysed by UDP-N-acetylglucosamine/UDP-N-acetyl-alpha-D-glucosaminouronate 4-epimerase: KMW28_01715.
Step 4: UDP-N-acetyl-D-galactosamine => UDP-N-acetyl-D-galactosaminuronic acid. UDP-N-acetyl-D-galactosamine + 2 NAD+ + H2O <=> UDP-N-acetyl-D-galactosaminuronic acid + 2 NADH + 2 H+ (R06894, EC 1.1.1.-). Catalysed by UDP-N-acetyl-D-glucosamine/UDP-N-acetyl-D-galactosamine dehydrogenase: KMW28_01710.

[GDP-L-Fuc biosynthesis, GDP-Man => GDP-L-Fuc (module M01016, complete in this genome)]
Step 1: GDP-mannose => GDP-4-dehydro-6-deoxy-D-mannose. GDP-mannose <=> GDP-4-dehydro-6-deoxy-D-mannose + H2O (R00888, EC 4.2.1.47). Catalysed by GDPmannose 4,6-dehydratase: gmd (KMW28_13805).
Step 2: GDP-4-dehydro-6-deoxy-D-mannose => GDP-L-fucose. GDP-L-fucose + NADP+ <=> GDP-4-dehydro-6-deoxy-D-mannose + NADPH + H+ (R05692, EC 1.1.1.271). Catalysed by GDP-L-fucose synthase: KMW28_13830.

[CDP-Abe biosynthesis, Glc-1P => CDP-Abe (module M01030, partly present)]
Step 1: D-Glucose 1-phosphate <=> CDP-glucose. CTP + D-Glucose 1-phosphate <=> Diphosphate + CDP-glucose (R00956, EC 2.7.7.33). Catalysed by glucose-1-phosphate cytidylyltransferase: rfbF (KMW28_10925).
Step 2: CDP-glucose => CDP-4-dehydro-6-deoxy-D-glucose. CDP-glucose <=> CDP-4-dehydro-6-deoxy-D-glucose + H2O (R02426, EC 4.2.1.45). Catalysed by CDP-glucose 4,6-dehydratase: rfbG (KMW28_10920).
Step 3: CDP-4-dehydro-6-deoxy-D-glucose => CDP-4-dehydro-3,6-dideoxy-D-glucose. Reaction R03391 or R03392. No gene is listed for this step.
Step 4: CDP-4-dehydro-3,6-dideoxy-D-glucose => CDP-abequose. Reaction R08711. No gene is listed for this step.

[Further reactions]
  UDP-glucose => UDP-glucuronate. UDP-glucose + H2O + 2 NAD+ <=> UDP-glucuronate + 2 NADH + 2 H+ (R00286, EC 1.1.1.22). Catalysed by UDPglucose 6-dehydrogenase: KMW28_13710.
  N-Acetyl-D-mannosamine 6-phosphate <=> N-Acetylneuraminate 9-phosphate. N-Acetylneuraminate 9-phosphate + Orthophosphate <=> N-Acetyl-D-mannosamine 6-phosphate + Phosphoenolpyruvate + H2O (R04435, EC 2.5.1.56). Catalysed by N-acetylneuraminate synthase: KMW28_01745.
  N-Acetyl-D-mannosamine => N-Acetylneuraminate. N-Acetylneuraminate + Orthophosphate <=> N-Acetyl-D-mannosamine + Phosphoenolpyruvate + H2O (R01804, EC 2.5.1.56). Catalysed by N-acetylneuraminate synthase: KMW28_01745.
  D-Mannose 1-phosphate <=> GDP-mannose. GTP + D-Mannose 1-phosphate <=> Diphosphate + GDP-mannose (R00885, EC 2.7.7.13). Catalysed by mannose-1-phosphate guanylyltransferase: KMW28_01705.

[Other genes on the map]
  galE (KMW28_14530): UDP-glucose 4-epimerase GalE [K01784; EC 5.1.3.2]
  galE (KMW28_27515): UDP-glucose 4-epimerase GalE [K01784; EC 5.1.3.2]
  glf (KMW28_02095): UDP-galactopyranose mutase [K01854; EC 5.4.99.9]
  KMW28_13745: NAD-dependent epimerase/dehydratase family protein [K08679; EC 5.1.3.6]
  manA (KMW28_14775): mannose-6-phosphate isomerase, class I [K01809; EC 5.3.1.8]
  glmM (KMW28_01345): phosphoglucosamine mutase [K01840; EC 5.4.2.8]

[Modules complete in this genome]
  ADP-LDmanHep biosynthesis, sedoheptulose-7P => ADP-LDmanHep (M00064)
  dTDP-L-Rha biosynthesis, Glc-1P => dTDP-L-Rha (M00793)
  GDP-L-Fuc biosynthesis, GDP-Man => GDP-L-Fuc (M01016)
  UDP-GalNAcA biosynthesis, UDP-GlcNAc => UDP-GalNAcA (M01036)
